Inorganic Ion Transport and Metabolism in Clostridium carboxidivorans P7
Subsystem of EMBL GEMs Clostridium carboxidivorans P7, a genome-scale metabolic model of Clostridium carboxidivorans P7. It holds 29 reactions and 15 genes.
The model file names no subsystems; reactions are grouped by the subsystem or pathway that their identifiers have in BiGG, VMH, KEGG or MetaCyc, so a group may be only a fragment of its pathway.

1. Calcium (Ca+2) transport out via proton antiport (periplasm)
   Calcium [cytosol] + H+ [periplasm] => H+ [cytosol] + Calcium [periplasm]
   Genes: WP_007059981.1

2. Calcium / sodium antiporter (1:1)
   Calcium [cytosol] + Sodium [periplasm] <=> Sodium [cytosol] + Calcium [periplasm]
   Genes: WP_007059766.1

3. Chloride transport out via proton antiport (2:1) (periplasm)
   H+ [cytosol] + 2 Chloride [periplasm] => 2 Chloride [cytosol] + H+ [periplasm]
   Genes: WP_007059321.1

4. Cuprous Oxidase (Cu+1), EC 1.16.3
   4 Cu+ + 4 H+ + O2 => 4 Cu2+ + 2 H2O  (periplasm)
   Genes: WP_007059121.1

5. Copper transport in via permease (no H+)
   Cu2+ [periplasm] => Cu2+ [cytosol]
   Genes: WP_048030627.1

6. FMNH2-dependent monooxygenase (butanesulfonate), EC 1.14.14.5
   Butanesulfonate + Reduced FMN + O2 => Butanal + FMN + H+ + H2O + Sulfite  (cytosol)

7. FMNH2-dependent monooxygenase (sulfoacetate)
   Reduced FMN + O2 + Sulfoacetate => FMN + Glyoxylate + H+ + H2O + Sulfite  (cytosol)

8. Potassium transport in via proton symport (periplasm)
   H+ [periplasm] + Potassium [periplasm] => H+ [cytosol] + Potassium [cytosol]
   Genes: WP_007063914.1

9. Magnesium (Mg+2) ABC transporter (ubtake, periplasm), EC 3.6.3.2
   ATP [cytosol] + H2O [cytosol] + Magnesium [periplasm] => ADP [cytosol] + H+ [cytosol] + Magnesium [cytosol] + Phosphate [cytosol]
   Genes: WP_007061163.1 or WP_007064175.1

10. Molybdate transport via ABC system (periplasm), EC 3.6.3.29
   ATP [cytosol] + H2O [cytosol] + Molybdate [periplasm] => ADP [cytosol] + H+ [cytosol] + Molybdate [cytosol] + Phosphate [cytosol]

11. Ammonia reversible transport (periplasm)
   Ammonium [periplasm] <=> Ammonium [cytosol]
   Genes: WP_048029931.1 (can also be spontaneous)

12. Nickle (Ni+2) transport out via proton antiport (periplasm)
   Nickel [cytosol] + H+ [periplasm] => H+ [cytosol] + Nickel [periplasm]
   Genes: WP_007062706.1

13. Nitrite transport in via proton symport, reversible (periplasm)
   H+ [periplasm] + Nitrite [periplasm] <=> H+ [cytosol] + Nitrite [cytosol]
   Genes: WP_007063385.1

14. O2 transport via diffusion (periplasm)
   O2 [periplasm] <=> O2 [cytosol]
   Genes: none (spontaneous)

15. Phosphate reversible transport via symport (periplasm)
   H+ [periplasm] + Phosphate [periplasm] <=> H+ [cytosol] + Phosphate [cytosol]
   Genes: WP_007061896.1

16. Sulfate transport in via proton symport (periplasm to cytoplasm)
   H+ [periplasm] + Sulfate [periplasm] => H+ [cytosol] + Sulfate [cytosol]

17. Cadmium (Cd+2) transport out via proton antiport (periplasm)
   Cadmium [cytosol] + H+ [periplasm] => H+ [cytosol] + Cadmium [periplasm]
   Genes: WP_007062706.1

18. Cadmium (+2) transport in via permease (no H+)
   Cadmium [periplasm] => Cadmium [cytosol]
   Genes: WP_048030627.1

19. Cobalt (Co+2) transport out via proton antiport (periplasm)
   Co2+ [cytosol] + H+ [periplasm] => H+ [cytosol] + Co2+ [periplasm]
   Genes: WP_007062706.1

20. Cobalt transport in via permease (no H+)
   Co2+ [periplasm] => Co2+ [cytosol]
   Genes: WP_048030627.1

21. Iron (II) transport via ABC system (periplasm)
   ATP [cytosol] + H2O [cytosol] + Fe2+ [periplasm] => ADP [cytosol] + Fe2+ [cytosol] + H+ [cytosol] + Phosphate [cytosol]
   Genes: WP_007060524.1 or WP_007061137.1

22. Iron (Fe+2) transport out via proton antiport (periplasm)
   Fe2+ [cytosol] + H+ [periplasm] => H+ [cytosol] + Fe2+ [periplasm]
   Genes: WP_007062706.1

23. Iron (+2) transport in via permease (no H+)
   Fe2+ [periplasm] => Fe2+ [cytosol]
   Genes: WP_048030627.1

24. Ferroxidase, EC 1.16.3.1
   4 Fe2+ + 4 H+ + O2 => 4 Fe3+ + 2 H2O  (periplasm)
   Genes: WP_007059121.1

25. Manganese (Mn+2) transport out via proton antiport (periplasm)
   Mn2+ [cytosol] + H+ [periplasm] => H+ [cytosol] + Mn2+ [periplasm]
   Genes: WP_007062706.1

26. Manganese transport in via permease (no H+)
   Mn2+ [periplasm] => Mn2+ [cytosol]
   Genes: WP_048030627.1

27. Zinc (Zn+2) ABC transporter, efflux (periplasm), EC 3.6.3.5
   ATP [cytosol] + H2O [cytosol] + Zinc [cytosol] => ADP [cytosol] + H+ [cytosol] + Phosphate [cytosol] + Zinc [periplasm]
   Genes: WP_082141597.1

28. Zinc transport in via permease (no H+)
   Zinc [periplasm] => Zinc [cytosol]
   Genes: WP_048030627.1

29. Zinc (Zn+2) transport out via proton antiport (periplasm)
   Zinc [cytosol] + H+ [periplasm] => H+ [cytosol] + Zinc [periplasm]
   Genes: WP_007062706.1

Genes: WP_007059981.1, WP_007059766.1, WP_007062706.1, WP_048030627.1, WP_007059321.1, WP_007059121.1, WP_007060524.1, WP_007061137.1, WP_007063914.1, WP_007061163.1, WP_007064175.1, WP_048029931.1, WP_007063385.1, WP_007061896.1, WP_082141597.1